Cell cycle organisation > cell cycle control > cyclin-dependent regulation > cyclin activities > cyclin (CYCT)
Trifolium pratense, MapMan bin assignment (PLAZA 5.0)

Identifier: 13.1.1.1.9
Parent bin: Cell cycle organisation > cell cycle control > cyclin-dependent regulation > cyclin activities

Genes assigned to this bin (5):
TPR.G33821, TPR.G33823, TPR.G33836, TPR.G34064, TPR.G5524
